# Glycine, serine and threonine metabolism - Planococcus faecalis
KEGG pathway pfae00260
Organism: Planococcus faecalis (Prokaryotes > Bacteria > Bacilli > Planococcus)
The steps and any description are KEGG's general ones. This genome's genes are matched to them by orthology.
Class: Metabolism > Amino acid metabolism

## Threonine biosynthesis, aspartate => homoserine => threonine (module M00018, complete in this genome)
(1) L-Aspartate => 4-Phospho-L-aspartate. ATP + L-Aspartate <=> ADP + 4-Phospho-L-aspartate (R00480, EC 2.7.2.4). Catalysed by aspartate kinase: AJGP001_07000, AJGP001_12755.
(2) 4-Phospho-L-aspartate => L-Aspartate 4-semialdehyde. L-Aspartate 4-semialdehyde + Orthophosphate + NADP+ <=> 4-Phospho-L-aspartate + NADPH + H+ (R02291, EC 1.2.1.11). Catalysed by aspartate-semialdehyde dehydrogenase: AJGP001_11190.
(3) L-Aspartate 4-semialdehyde <=> L-Homoserine. L-Homoserine + NAD+ <=> L-Aspartate 4-semialdehyde + NADH + H+ (R01773, EC 1.1.1.3). Catalysed by homoserine dehydrogenase: AJGP001_12750. Alternatively: L-Homoserine + NADP+ <=> L-Aspartate 4-semialdehyde + NADPH + H+ (R01775, EC 1.1.1.3). Catalysed by homoserine dehydrogenase: AJGP001_12750.
(4) L-Homoserine => O-Phospho-L-homoserine. ATP + L-Homoserine <=> ADP + O-Phospho-L-homoserine (R01771, EC 2.7.1.39). Catalysed by homoserine kinase: AJGP001_12740.
(5) O-Phospho-L-homoserine => L-Threonine. O-Phospho-L-homoserine + H2O <=> L-Threonine + Orthophosphate (R01466, EC 4.2.3.1). Catalysed by threonine synthase: AJGP001_12745.

## Glycine cleavage system (module M00621, complete in this genome)
(1) Glycine + Lipoylprotein <=> [Protein]-S8-aminomethyldihydrolipoyllysine + CO2 (R03425, EC 1.4.4.2). Catalysed by glycine cleavage system P protein (glycine dehydrogenase) subunit 1: AJGP001_07885; glycine cleavage system P protein (glycine dehydrogenase) subunit 2: AJGP001_07890.
(2) [Protein]-S8-aminomethyldihydrolipoyllysine + Tetrahydrofolate <=> Dihydrolipoylprotein + 5,10-Methylenetetrahydrofolate + Ammonia (R04125, EC 2.1.2.10). Catalysed by glycine cleavage system T protein (aminomethyltransferase): AJGP001_07880.
(3) Dihydrolipoylprotein => Lipoylprotein. Dihydrolipoylprotein + NAD+ <=> Lipoylprotein + NADH + H+ (R03815, EC 1.8.1.4). Catalysed by dihydrolipoyl dehydrogenase: AJGP001_08025, AJGP001_11970.
(4) From the substrate of step 2: Glycine + Tetrahydrofolate => Ammonia + 5,10-Methylenetetrahydrofolate. Glycine + Tetrahydrofolate + NAD+ <=> 5,10-Methylenetetrahydrofolate + Ammonia + CO2 + NADH + H+ (R01221, EC 1.4.1.27). Catalysed by glycine cleavage system P protein (glycine dehydrogenase) subunit 1: AJGP001_07885; glycine cleavage system P protein (glycine dehydrogenase) subunit 2: AJGP001_07890; dihydrolipoyl dehydrogenase: AJGP001_08025, AJGP001_11970; glycine cleavage system T protein (aminomethyltransferase): AJGP001_07880; glycine cleavage system H protein: AJGP001_05715.

## Betaine degradation, bacteria, betaine => pyruvate (module M00975, partly present)
(1) Betaine => N,N-Dimethylglycine. Reaction R13016. No gene is listed for this step.
(2) N,N-Dimethylglycine => Sarcosine. Reaction R01564 or R01565 or R13028. No gene is listed for this step.
(3) Sarcosine => Glycine. Sarcosine + H2O + Oxygen <=> Glycine + Formaldehyde + Hydrogen peroxide (R00610, EC 1.5.3.1). Catalysed by sarcosine oxidase: AJGP001_09680.
(4) Glycine <=> L-Serine. 5,10-Methylenetetrahydrofolate + Glycine + H2O <=> Tetrahydrofolate + L-Serine (R00945, EC 2.1.2.1). Catalysed by glycine hydroxymethyltransferase: AJGP001_13945.
(5) L-Serine => Pyruvate. L-Serine <=> Pyruvate + Ammonia (R00220, EC 4.3.1.17, 4.3.1.19). Catalysed by L-serine dehydratase: AJGP001_11460, AJGP001_11465; threonine dehydratase: AJGP001_01850, AJGP001_08235.

## Serine biosynthesis, glycerate-3P => serine (module M00020, partly present)
(1) 3-Phospho-D-glycerate <=> 3-Phosphonooxypyruvate. 3-Phospho-D-glycerate + NAD+ <=> 3-Phosphonooxypyruvate + NADH + H+ (R01513, EC 1.1.1.95). Catalysed by D-3-phosphoglycerate dehydrogenase / 2-oxoglutarate reductase: AJGP001_14905.
(2) 3-Phosphonooxypyruvate <=> O-Phospho-L-serine. Reaction R04173. No gene is listed for this step.
(3) O-Phospho-L-serine => L-Serine. O-Phospho-L-serine + H2O <=> L-Serine + Orthophosphate (R00582, EC 3.1.3.3). Catalysed by phosphoserine phosphatase: AJGP001_14900.

## Further reactions
- L-Cystathionine <=> L-Cysteine. L-Cystathionine + H2O <=> L-Cysteine + Ammonia + 2-Oxobutanoate (R01001, EC 4.4.1.1). Catalysed by cystathionine gamma-lyase / homocysteine desulfhydrase: AJGP001_14280.
- Glycine <=> L-2-Amino-3-oxobutanoic acid. Acetyl-CoA + Glycine <=> CoA + L-2-Amino-3-oxobutanoic acid (R00371, EC 2.3.1.29). Catalysed by glycine C-acetyltransferase: AJGP001_14275.
- L-Threonine => 2-Oxobutanoate. L-Threonine <=> 2-Oxobutanoate + Ammonia (R00996, EC 4.3.1.19). Catalysed by threonine dehydratase: AJGP001_01850, AJGP001_08235.
- D-Serine <=> Pyruvate. D-Serine <=> Pyruvate + Ammonia (R00221, EC 4.3.1.18). Catalysed by D-serine dehydratase: AJGP001_11575.
- L-Serine => Phosphatidylserine. CDP-diacylglycerol + L-Serine <=> CMP + Phosphatidylserine (R01800, EC 2.7.8.8). Catalysed by CDP-diacylglycerol---serine O-phosphatidyltransferase: AJGP001_07470.
- L-Serine => L-Tryptophan. L-Serine + Indoleglycerol phosphate <=> L-Tryptophan + D-Glyceraldehyde 3-phosphate + H2O (R02722, EC 4.2.1.20). Catalysed by tryptophan synthase alpha chain: AJGP001_02400; tryptophan synthase beta chain: AJGP001_02395.
- D-Glycerate => 2-Phospho-D-glycerate. D-Glycerate + ATP <=> 2-Phospho-D-glycerate + ADP (R08572, EC 2.7.1.165). Catalysed by glycerate 2-kinase: AJGP001_03925.
- 2-Phospho-D-glycerate <=> 3-Phospho-D-glycerate (R01518, EC 5.4.2.11, 5.4.2.12). Catalysed by 2,3-bisphosphoglycerate-dependent phosphoglycerate mutase: AJGP001_15130; 2,3-bisphosphoglycerate-independent phosphoglycerate mutase: AJGP001_05630; 2,3-bisphosphoglycerate-dependent phosphoglycerate mutase: AJGP001_16740.

## Modules complete in this genome
- Threonine biosynthesis, aspartate => homoserine => threonine (M00018)
- Glycine cleavage system (M00621)
